Xylene degradation - Caenibius tardaugens
KEGG pathway ntd00622
Organism: Caenibius tardaugens (Prokaryotes > Bacteria > Alphaproteobacteria > Caenibius)
The steps and any description are KEGG's general ones. This genome's genes are matched to them by orthology.
Class: Metabolism > Xenobiotics biodegradation and metabolism

## Reactions
- 2-Hydroxy-2,4-pentadienoate => 4-Hydroxy-2-oxopentanoate. 2-Hydroxy-2,4-pentadienoate + H2O <=> 4-Hydroxy-2-oxopentanoate (R02601, EC 4.2.1.80). Catalysed by 2-oxopent-4-enoate/cis-2-oxohex-4-enoate hydratase: EGO55_13680.
- 4-Hydroxy-2-oxopentanoate => Pyruvate + Acetaldehyde. Acetaldehyde + Pyruvate <=> 4-Hydroxy-2-oxopentanoate (R00750, EC 4.1.3.39). Catalysed by 4-hydroxy 2-oxovalerate aldolase: dmpG (EGO55_02910), dmpG (EGO55_13670).
- Acetaldehyde <=> Acetyl-CoA. Acetaldehyde + CoA + NAD+ <=> Acetyl-CoA + NADH + H+ (R00228, EC 1.2.1.10). Catalysed by acetaldehyde dehydrogenase: EGO55_02915, EGO55_13675.
- 2-Hydroxy-cis-hex-2,4-dienoate => 4-Hydroxy-2-oxohexanoic acid. 2-Hydroxy-cis-hex-2,4-dienoate + H2O <=> 4-Hydroxy-2-oxohexanoic acid (R05864, EC 4.2.1.132). Catalysed by 2-oxopent-4-enoate/cis-2-oxohex-4-enoate hydratase: EGO55_13680.
